DNA damage response > base excision repair (BER) > apurinic/apyrimidinic (AP) endonuclease activities > AP-endonuclease (ARP)
Chenopodium quinoa, MapMan bin assignment (PLAZA 5.0)

Identifier: 14.5.10.3
Parent bin: DNA damage response > base excision repair (BER) > apurinic/apyrimidinic (AP) endonuclease activities

Genes assigned to this bin (2):
- AUR62026122
- AUR62024530
